Carbohydrate metabolism > mannose metabolism > aldose 6-phosphate reductase
Hordeum vulgare, MapMan bin assignment (PLAZA 5.0)

Identifier: 3.6.3
Parent bin: Carbohydrate metabolism > mannose metabolism

Genes assigned to this bin (1):
- Horvu_MOREX_6H01G089600
